1,4-dihydroxy-2-naphthoate biosynthesis in Adlercreutzia muris

Class: Quinol/quinone metabolism. Proteins placed by automatic annotation (unreviewed entries).

Sub-pathway: 1,4-dihydroxy-2-naphthoate from chorismate
Step 2 of 7: 2-succinyl-5-enolpyruvyl-6-hydroxy-3-cyclohexene-1-carboxylic-acid synthase (EC 2.2.1.9). Genes: menD (F8D48_05535, A0A7C8FX09)
  isochorismate + 2-oxoglutarate + H(+) = 5-enolpyruvoyl-6-hydroxy-2-succinyl-cyclohex-3-ene-1-carboxylate + CO2 [RHEA:25593]
Step 6 of 7: 1,4-dihydroxy-2-naphthoyl-CoA synthase (EC 4.1.3.36). Genes: menB (F8D48_02665, A0A7C8BRS4)
  2-succinylbenzoyl-CoA + H(+) = 1,4-dihydroxy-2-naphthoyl-CoA + H2O [RHEA:26562]

Not placed at a step:
Other members. Genes: F8D48_02670 (A0A7C8BV42)
